UMP biosynthesis via de novo pathway in Bifidobacterium ramosum

Class: Pyrimidine metabolism. Proteins placed by automatic annotation (unreviewed entries).

Sub-pathway: (S)-dihydroorotate from bicarbonate
Step 1 of 3: carbamoyl-phosphate synthase (glutamine-hydrolyzing) (EC 6.3.5.5); glutaminase (EC 3.5.1.2). Genes: carA (DSM100688_1029, A0A6L4X064)
  hydrogencarbonate + L-glutamine + 2 ATP + H2O = carbamoyl phosphate + L-glutamate + 2 ADP + phosphate + 2 H(+) [RHEA:18633]
  L-glutamine + H2O = L-glutamate + NH4(+) [RHEA:15889]
Step 1 of 3: carbamoyl-phosphate synthase (glutamine-hydrolyzing) (EC 6.3.5.5); carbamoyl-phosphate synthase (ammonia) (EC 6.3.4.16). Genes: carB (DSM100688_1028, A0A6L4X0T7)
  hydrogencarbonate + L-glutamine + 2 ATP + H2O = carbamoyl phosphate + L-glutamate + 2 ADP + phosphate + 2 H(+) [RHEA:18633]
  hydrogencarbonate + NH4(+) + 2 ATP = carbamoyl phosphate + 2 ADP + phosphate + 2 H(+) [RHEA:18029]
Step 2 of 3: aspartate carbamoyltransferase (EC 2.1.3.2). Genes: pyrB (DSM100688_0546, A0A6L4X404)
  carbamoyl phosphate + L-aspartate = N-carbamoyl-L-aspartate + phosphate + H(+) [RHEA:20013]

Sub-pathway: UMP from orotate
Step 1 of 2: orotate phosphoribosyltransferase (EC 2.4.2.10). Genes: pyrE (DSM100688_0540, A0A6L4X3F3)
  orotidine 5'-phosphate + diphosphate = orotate + 5-phospho-alpha-D-ribose 1-diphosphate [RHEA:10380]
Step 2 of 2: orotidine-5'-phosphate decarboxylase (EC 4.1.1.23). Genes: gmk (DSM100688_1027, A0A6L4X2X9), pyrF (DSM100688_0543, A0A6L4X4J3)
  orotidine 5'-phosphate + H(+) = UMP + CO2 [RHEA:11596]

Not placed at a step:
Member. Genes: pyrD (DSM100688_0541, A0A6L4X380)
  (S)-dihydroorotate + A = orotate + AH2 [RHEA:18073]
